Chorismate biosynthesis in Algoriphagus aquimarinus

Class: Metabolic intermediate biosynthesis. Proteins placed by automatic annotation (unreviewed entries).

Sub-pathway: chorismate from D-erythrose 4-phosphate and phosphoenolpyruvate
Step 3 of 7: 3-dehydroquinate dehydratase (EC 4.2.1.10). Genes: aroQ (SAMN04489723_102241, A0A1I0WR56)
  3-dehydroquinate = 3-dehydroshikimate + H2O [RHEA:21096]
Step 5 of 7: shikimate kinase (EC 2.7.1.71). Genes: aroK (SAMN04489723_1164, A0A1I1BPT2)
  shikimate + ATP = 3-phosphoshikimate + ADP + H(+) [RHEA:13121]
Step 6 of 7: 3-phosphoshikimate 1-carboxyvinyltransferase (EC 2.5.1.19). Genes: SAMN04489723_110114 (A0A1I1B6Q9)
  3-phosphoshikimate + phosphoenolpyruvate = 5-O-(1-carboxyvinyl)-3-phosphoshikimate + phosphate [RHEA:21256]
Step 7 of 7: chorismate synthase (EC 4.2.3.5). Genes: aroC (SAMN04489723_11354, A0A1I1BFQ6)
  5-O-(1-carboxyvinyl)-3-phosphoshikimate = chorismate + phosphate [RHEA:21020]
